A KEGG organism pathway
Organism: Acinetobacter baylyi (Prokaryotes > Bacteria > other Gammaproteobacteria > Acinetobacter)
The steps and any description are KEGG's general ones. This genome's genes are matched to them by orthology.

[Reactions]
* O-1-Alk-1-enyl-2-acyl-sn-glycero-3-phosphoethanolamine => 1-(1-Alkenyl)-sn-glycero-3-phosphoethanolamine. O-1-Alk-1-enyl-2-acyl-sn-glycero-3-phosphoethanolamine + H2O <=> 1-(1-Alkenyl)-sn-glycero-3-phosphoethanolamine + Carboxylate (R07379, EC 3.1.1.4). Catalysed by phospholipase A1/A2: ACIAD1354.
* 1-Radyl-2-acyl-sn-glycero-3-phosphocholine => 1-Organyl-2-lyso-sn-glycero-3-phosphocholine. 1-Radyl-2-acyl-sn-glycero-3-phosphocholine + H2O <=> 1-Organyl-2-lyso-sn-glycero-3-phosphocholine + Carboxylate (R07387, EC 3.1.1.4). Catalysed by phospholipase A1/A2: ACIAD1354.

The pathway described above: Ether lipid metabolism - Acinetobacter baylyi
KEGG pathway aci00565
Class: Metabolism > Lipid metabolism
